L-arabinose degradation via L-ribulose in Nonomuraea polychroma

Class: Carbohydrate degradation. Proteins placed by automatic annotation (unreviewed entries).

Sub-pathway: D-xylulose 5-phosphate from L-arabinose (bacterial route)
Step 1 of 3: L-arabinose isomerase (EC 5.3.1.4). Genes: araA (EDD27_6187, A0A438MCK6)
  beta-L-arabinopyranose = L-ribulose [RHEA:14821]
Step 2 of 3: ribulokinase (EC 2.7.1.16). Genes: EDD27_6189 (A0A438MD76)
  L-ribulose + ATP = L-ribulose 5-phosphate + ADP + H(+) [RHEA:22072]
